Organism: Mycolicibacterium thermoresistibile ATCC 19527. Proteins placed by automatic annotation (unreviewed entries).

Sub-pathway: cob(II)yrinate a,c-diamide from precorrin-2 (aerobic route)
Step 9 of 10: hydrogenobyrinic acid a,c-diamide synthase (glutamine-hydrolyzing) (EC 6.3.5.9). Genes: cobB (KEK_18373, G7CKA5)
  hydrogenobyrinate + 2 L-glutamine + 2 ATP + 2 H2O = hydrogenobyrinate a,c-diamide + 2 L-glutamate + 2 ADP + 2 phosphate + 2 H(+) [RHEA:12544]

Sub-pathway: adenosylcobalamin from cob(II)yrinate a,c-diamide
Step 2 of 7: corrinoid adenosyltransferase (EC 2.5.1.17). Genes: KEK_10032 (G7CG80)
  2 cob(II)alamin + reduced [electron-transfer flavoprotein] + 2 ATP = 2 adenosylcob(III)alamin + 2 triphosphate + oxidized [electron-transfer flavoprotein] + 3 H(+) [RHEA:28671]
  2 cob(II)yrinate a,c diamide + reduced [electron-transfer flavoprotein] + 2 ATP = 2 adenosylcob(III)yrinate a,c-diamide + 2 triphosphate + oxidized [electron-transfer flavoprotein] + 3 H(+) [RHEA:11528]
Step 5 of 7: adenosylcobinamide-phosphate guanylyltransferase (EC 2.7.7.62); adenosylcobinamide kinase (EC 2.7.1.156). Genes: KEK_06087 (G7CE09)
  adenosylcob(III)inamide phosphate + GTP + H(+) = adenosylcob(III)inamide-GDP + diphosphate [RHEA:22712]
  adenosylcob(III)inamide + GTP = adenosylcob(III)inamide phosphate + GDP + H(+) [RHEA:15765]
  adenosylcob(III)inamide + ATP = adenosylcob(III)inamide phosphate + ADP + H(+) [RHEA:15769]
Step 5 of 7: adenosylcobinamide-phosphate guanylyltransferase (EC 2.7.7.62); adenosylcobinamide kinase (EC 2.7.1.156). Genes: KEK_15608 (G7CHM9)
  adenosylcob(III)inamide phosphate + GTP + H(+) = adenosylcob(III)inamide-GDP + diphosphate [RHEA:22712]
  adenosylcob(III)inamide + ATP = adenosylcob(III)inamide phosphate + ADP + H(+) [RHEA:15769]
  adenosylcob(III)inamide + GTP = adenosylcob(III)inamide phosphate + GDP + H(+) [RHEA:15765]
Step 7 of 7: adenosylcobinamide-GDP ribazoletransferase (EC 2.7.8.26). Genes: cobS (KEK_06077, G7CE07)
  alpha-ribazole + adenosylcob(III)inamide-GDP = adenosylcob(III)alamin + GMP + H(+) [RHEA:16049]
  alpha-ribazole 5'-phosphate + adenosylcob(III)inamide-GDP = adenosylcob(III)alamin 5'-phosphate + GMP + H(+) [RHEA:23560]

Not placed at a step:
Other members. Genes: KEK_00125 (G7CAN3), KEK_00130 (G7CAN4), KEK_00135 (G7CAN5), KEK_00150 (G7CAN8), cobH (KEK_00155, G7CAN9), cobD (KEK_05912, G7CDX4), cbiM (KEK_07877, G7CF06), cobQ (KEK_18433, G7CKB7)

Pathway: adenosylcobalamin biosynthesis (cofactor biosynthesis) in Mycolicibacterium thermoresistibile ATCC 19527.
